A KEGG organism pathway
Organism: Nitrospira japonica (Prokaryotes > Bacteria > Nitrospirota > Nitrospira)
Genes are placed on KEGG's reference pathway by orthology. The organism may not use every step.

Genes
  ddlB (NSJP_1736): D-alanine:D-alanine ligase [K01921; EC 6.3.2.4]
  ddlA (NSJP_1520): D-alanine-D-alanine ligase [K01921; EC 6.3.2.4]
  alr (NSJP_3594): Alanine racemase [K01775; EC 5.1.1.1]
  murF (NSJP_1729): UDP-N-acetylmuramoyl-tripeptide--D-alanyl-D-alanine ligase [K01929; EC 6.3.2.10]
  mraY (NSJP_1730): phospho-N-acetylmuramoyl-pentapeptide transferase [K01000; EC 2.7.8.13]
  murG (NSJP_1733): UDP-N-acetylglucosamine--N-acetylmuramyl-(pentapeptide) pyrophosphoryl-undecaprenol N-acetylglucosamine transferase [K02563; EC 2.4.1.227]

The pathway described above: Vancomycin resistance - Nitrospira japonica
KEGG pathway nja01502
Class: Human Diseases > Drug resistance: antimicrobial
